# Ascorbate and aldarate metabolism - Arthrobacter jinronghuae
KEGG pathway ajr00053
Organism: Arthrobacter jinronghuae (Prokaryotes > Bacteria > Actinomycetota > Arthrobacter)
Genes are placed on KEGG's reference pathway by orthology. The organism may not use every step.
Only part of this genome's gene assignments is listed here.
Class: Metabolism > Carbohydrate metabolism

## Reactions
  UDP-glucose => UDP-glucuronate. UDP-glucose + H2O + 2 NAD+ <=> UDP-glucuronate + 2 NADH + 2 H+ (R00286, EC 1.1.1.22). Catalysed by UDPglucose 6-dehydrogenase: N2K98_04805.
  L-Gulonate <=> L-Gulono-1,4-lactone. L-Gulono-1,4-lactone + H2O <=> L-Gulonate (R02933, EC 3.1.1.17). Catalysed by gluconolactonase: N2K98_15480.
  L-Galactose => L-Galactono-1,4-lactone. L-Galactose + NAD+ <=> L-Galactono-1,4-lactone + NADH + H+ (R07675, EC 1.1.1.122). Catalysed by D-threo-aldose 1-dehydrogenase: N2K98_06415.
  D-Glucuronolactone <=> D-Glucarate. D-Glucuronolactone + NAD+ + 2 H2O <=> D-Glucarate + NADH + H+ (R02957, EC 1.2.1.3). Catalysed by aldehyde dehydrogenase (NAD+): N2K98_00340.
  2,5-Dioxopentanoate <=> 2-Oxoglutarate. 2,5-Dioxopentanoate + NADP+ + H2O <=> 2-Oxoglutarate + NADPH + H+ (R00264, EC 1.2.1.3). Catalysed by aldehyde dehydrogenase (NAD+): N2K98_00340.
